One subsystem of EMBL GEMs Streptomyces jeddahensis G25 2015, a genome-scale metabolic model of Streptomyces jeddahensis G25 2015: 43 reactions and 37 genes.
The model file names no subsystems; reactions are grouped by the subsystem or pathway that their identifiers have in BiGG, VMH, KEGG or MetaCyc, so a group may be only a fragment of its pathway.

1. 4 aminobutyrate reversible transport in via proton symport
   4-Aminobutanoate [extracellular space] + H+ [extracellular space] <-> 4-Aminobutanoate [cytosol] + H+ [cytosol]
   Genes: WP_067273400.1 or WP_067283230.1 or WP_078067661.1

2. Acetoacetate transport via proton symport
   Acetoacetate [extracellular space] + H+ [extracellular space] <-> Acetoacetate [cytosol] + H+ [cytosol]
   Genes: WP_067281625.1

3. Acetaldehyde reversible transport
   Acetaldehyde [extracellular space] <-> Acetaldehyde [cytosol]
   Genes: none (spontaneous)

4. L arganine reversible transport via proton symport
   L-Arginine [extracellular space] + H+ [extracellular space] -> L-Arginine [cytosol] + H+ [cytosol]
   Genes: WP_067279399.1

5. ARGtiDF
   L-Arginine [extracellular space] <-> L-Arginine [cytosol]
   Genes: WP_067279305.1

6. Aspartate transport via proton symport (2 H)
   L-Aspartate [extracellular space] + 2 H+ [extracellular space] -> L-Aspartate [cytosol] + 2 H+ [cytosol]
   Genes: WP_067284233.1

7. Butyrate transport via proton symport, reversible
   Butyrate (n-C4:0) [extracellular space] + H+ [extracellular space] <-> Butyrate (n-C4:0) [cytosol] + H+ [cytosol]
   Genes: WP_067281625.1

8. Benzoate transport (diffusion)
   Benzoate [extracellular space] <-> Benzoate [cytosol]
   Genes: none (spontaneous)

9. CAATPS
   ATP [cytosol] + 2 Calcium [cytosol] + H2O [cytosol] -> ADP [cytosol] + Phosphate [cytosol] + 2 Calcium [extracellular space] + H+ [extracellular space]
   Genes: WP_067279622.1

10. CO2 transporter via diffusion
   CO2 [extracellular space] <-> CO2 [cytosol]
   Genes: none (spontaneous)

11. Deoxyadenosine transport in via proton symport
   Deoxyadenosine [extracellular space] + H+ [extracellular space] -> Deoxyadenosine [cytosol] + H+ [cytosol]
   Genes: WP_067285477.1

12. D lactate transport via proton symport
   H+ [extracellular space] + D-Lactate [extracellular space] <-> H+ [cytosol] + D-Lactate [cytosol]
   Genes: WP_067272671.1

13. Deoxyribose transport via ABC system
   ATP [cytosol] + H2O [cytosol] + Deoxyribose [extracellular space] -> ADP [cytosol] + H+ [cytosol] + Phosphate [cytosol] + Deoxyribose [cytosol]
   Genes: WP_067280359.1 and WP_067280811.1 and WP_067280817.1 and WP_067285092.1

14. Ethanolamine transport via diffusion  extracellular
   Ethanolamine [extracellular space] <-> Ethanolamine [cytosol]

15. Fumarate transport via proton symport (2 H)
   Fumarate [extracellular space] + 2 H+ [extracellular space] -> Fumarate [cytosol] + 2 H+ [cytosol]
   Genes: WP_067284233.1

16. D-glucose transport in via proton symport
   D-Glucose [extracellular space] + H+ [extracellular space] -> D-Glucose [cytosol] + H+ [cytosol]
   Genes: WP_078066918.1

17. Glyceraldehyde facilitated diffusion
   D-Glyceraldehyde [extracellular space] <-> D-Glyceraldehyde [cytosol]
   Genes: WP_067278695.1 or WP_067279713.1 or WP_067283165.1

18. Glycolate transport via proton symport, reversible
   Glycolate [extracellular space] + H+ [extracellular space] <-> Glycolate [cytosol] + H+ [cytosol]
   Genes: WP_067272671.1

19. Glycerol transport via channel
   Glycerol [cytosol] <-> Glycerol [extracellular space]
   Genes: WP_067278695.1 or WP_067279713.1 or WP_067283165.1 or WP_067283795.1

20. Guanosine transport in via proton symport
   Guanosine [extracellular space] + H+ [extracellular space] -> Guanosine [cytosol] + H+ [cytosol]
   Genes: WP_067285477.1

21. Guanine reversible transport via proton symport
   Guanine [extracellular space] + H+ [extracellular space] -> Guanine [cytosol] + H+ [cytosol]
   Genes: WP_067270599.1

22. H2O transport via diffusion
   H2O [extracellular space] <-> H2O [cytosol]
   Genes: none (spontaneous)

23. H2St
   Hydrogen sulfide [extracellular space] <-> Hydrogen sulfide [cytosol]
   Genes: none (spontaneous)

24. Hypoxanthine reversible transport via proton symport
   H+ [extracellular space] + Hypoxanthine [extracellular space] -> H+ [cytosol] + Hypoxanthine [cytosol]
   Genes: WP_067270599.1

25. Potassium reversible transport  via proton symport
   H+ [extracellular space] + Potassium [extracellular space] -> H+ [cytosol] + Potassium [cytosol]
   Genes: WP_067274420.1 or WP_078067170.1 or (WP_078067170.1 and WP_078067171.1)

26. L lactate reversible transport via proton symport
   H+ [extracellular space] + L-Lactate [extracellular space] <-> H+ [cytosol] + L-Lactate [cytosol]
   Genes: WP_067272671.1 or WP_067283811.1

27. LYStiDF
   L-Lysine [extracellular space] <-> L-Lysine [cytosol]
   Genes: WP_067279305.1

28. Malate transport via proton symport (2 H)
   2 H+ [extracellular space] + L-Malate [extracellular space] -> 2 H+ [cytosol] + L-Malate [cytosol]
   Genes: WP_067284233.1

29. Sodium proton antiporter  HNA is 11
   Sodium [cytosol] + H+ [extracellular space] -> H+ [cytosol] + Sodium [extracellular space]
   Genes: WP_067275422.1 or WP_067276737.1 or WP_067284331.1 or WP_067284534.1

30. Ammonia reversible transport
   Ammonium [extracellular space] <-> Ammonium [cytosol]
   Genes: WP_067274533.1 (can also be spontaneous)

31. NMN permease
   NMN [extracellular space] -> NMN [cytosol]
   Genes: WP_067283865.1

32. NO transport (diffusion)
   Nitric oxide [extracellular space] <-> Nitric oxide [cytosol]

33. O2 transport  diffusion
   O2 [extracellular space] <-> O2 [cytosol]
   Genes: none (spontaneous)

34. Ornithine transport via diffusion
   Ornithine [extracellular space] <-> Ornithine [cytosol]
   Genes: WP_067279305.1

35. Phosphate reversible transport via symport
   H+ [extracellular space] + Phosphate [extracellular space] <-> H+ [cytosol] + Phosphate [cytosol]
   Genes: WP_067278135.1

36. Pantothenate reversible transport via proton symport
   H+ [extracellular space] + (R)-Pantothenate [extracellular space] <-> H+ [cytosol] + (R)-Pantothenate [cytosol]
   Genes: WP_067270510.1

37. L proline reversible transport via proton symport
   H+ [extracellular space] + L-Proline [extracellular space] <-> H+ [cytosol] + L-Proline [cytosol]
   Genes: WP_067273824.1 or WP_067277852.1 or WP_067280864.1

38. Pyruvate transport in via proton symport
   H+ [extracellular space] + Pyruvate [extracellular space] <-> H+ [cytosol] + Pyruvate [cytosol]
   Genes: WP_067283811.1

39. Spermidine transport out via proton antiport
   Spermidine [cytosol] + H+ [extracellular space] -> H+ [cytosol] + Spermidine [extracellular space]
   Genes: WP_067284863.1

40. Succinate transport via proton symport (2 H)
   2 H+ [extracellular space] + Succinate [extracellular space] -> 2 H+ [cytosol] + Succinate [cytosol]
   Genes: WP_067284233.1

41. Succinate transport via proton symport
   H+ [extracellular space] + Succinate [extracellular space] <-> H+ [cytosol] + Succinate [cytosol]
   Genes: WP_067278029.1 or WP_067284233.1

42. Urea transport via facilitate diffusion
   Urea [extracellular space] <-> Urea [cytosol]
   Genes: WP_067278695.1 or WP_067279713.1 or WP_067283165.1

43. Xanthosine transport in via proton symport
   H+ [extracellular space] + Xanthosine [extracellular space] <-> H+ [cytosol] + Xanthosine [cytosol]
   Genes: WP_067285477.1

Genes: WP_067273400.1, WP_067283230.1, WP_078067661.1, WP_067281625.1, WP_067279399.1, WP_067279305.1, WP_067284233.1, WP_067279622.1, WP_067285477.1, WP_067272671.1, WP_067280359.1, WP_067280811.1, WP_067280817.1, WP_067285092.1, WP_078066918.1, WP_067278695.1, WP_067279713.1, WP_067283165.1, WP_067283795.1, WP_067270599.1, WP_067274420.1, WP_078067170.1, WP_078067171.1, WP_067283811.1, WP_067275422.1, WP_067276737.1, WP_067284331.1, WP_067284534.1, WP_067274533.1, WP_067283865.1, WP_067278135.1, WP_067270510.1, WP_067273824.1, WP_067277852.1, WP_067280864.1, WP_067284863.1, WP_067278029.1

Subsystem: Transport, extracellular